DTDP-L-rhamnose biosynthesis in Pseudoscardovia radai

Class: Carbohydrate biosynthesis. Proteins placed by automatic annotation (unreviewed entries).

Other members. Genes: PSRA_0520 (A0A261EZP9)
